A KEGG organism pathway
Organism: Xanthomonas phaseoli (Prokaryotes > Bacteria > other Gammaproteobacteria > Xanthomonas)
The steps and any description are KEGG's general ones. This genome's genes are matched to them by orthology.

Reactions:
L-Tyrosine => L-Tyrosyl-tRNA(Tyr). ATP + L-Tyrosine + tRNA(Tyr) <=> AMP + Diphosphate + L-Tyrosyl-tRNA(Tyr) (R02918, EC 6.1.1.1). Catalysed by tyrosyl-tRNA synthetase: XppCFBP6546P_14920 (XppCFBP6546_14920).
L-Alanine => L-Alanyl-tRNA. ATP + L-Alanine + tRNA(Ala) <=> AMP + Diphosphate + L-Alanyl-tRNA (R03038, EC 6.1.1.7). Catalysed by alanyl-tRNA synthetase: alaS (XppCFBP6546_19000).
L-Arginine => L-Arginyl-tRNA(Arg). ATP + L-Arginine + tRNA(Arg) <=> AMP + Diphosphate + L-Arginyl-tRNA(Arg) (R03646, EC 6.1.1.19). Catalysed by arginyl-tRNA synthetase: XppCFBP6546P_14820 (XppCFBP6546_14820).
L-Asparagine => L-Asparaginyl-tRNA(Asn). ATP + L-Asparagine + tRNA(Asn) <=> AMP + Diphosphate + L-Asparaginyl-tRNA(Asn) (R03648, EC 6.1.1.22). Catalysed by asparaginyl-tRNA synthetase: asnS (XppCFBP6546_18385).
L-Asparaginyl-tRNA(Asn) => L-Aspartyl-tRNA(Asn). L-Asparaginyl-tRNA(Asn) + L-Glutamate + Orthophosphate + ADP <=> L-Aspartyl-tRNA(Asn) + L-Glutamine + ATP + H2O (R04212, EC 6.3.5.6). Catalysed by aspartyl-tRNA(Asn)/glutamyl-tRNA(Gln) amidotransferase subunit A: XppCFBP6546P_10350 (XppCFBP6546_10350), XppCFBP6546P_13760 (XppCFBP6546_13760).
L-Cysteine => L-Cysteinyl-tRNA(Cys). ATP + L-Cysteine + tRNA(Cys) <=> AMP + Diphosphate + L-Cysteinyl-tRNA(Cys) (R03650, EC 6.1.1.16). Catalysed by cysteinyl-tRNA synthetase: cysS (XppCFBP6546_01245).
L-Glutamine => Glutaminyl-tRNA. ATP + L-Glutamine + tRNA(Gln) <=> AMP + Diphosphate + Glutaminyl-tRNA (R03652, EC 6.1.1.18). Catalysed by glutaminyl-tRNA synthetase: XppCFBP6546P_07035 (XppCFBP6546_07035).
Glutaminyl-tRNA => L-Glutamyl-tRNA(Gln). Glutaminyl-tRNA + L-Glutamate + Orthophosphate + ADP <=> L-Glutamyl-tRNA(Gln) + L-Glutamine + ATP + H2O (R03905, EC 6.3.5.7). Catalysed by aspartyl-tRNA(Asn)/glutamyl-tRNA(Gln) amidotransferase subunit A: XppCFBP6546P_10350, XppCFBP6546P_13760.
Glycine => Glycyl-tRNA(Gly). ATP + Glycine + tRNA(Gly) <=> AMP + Diphosphate + Glycyl-tRNA(Gly) (R03654, EC 6.1.1.14). Catalysed by glycyl-tRNA synthetase alpha chain: glyQ (XppCFBP6546_13305); glycyl-tRNA synthetase beta chain: XppCFBP6546P_13310 (XppCFBP6546_13310).
L-Histidine => L-Histidyl-tRNA(His). ATP + L-Histidine + tRNA(His) <=> AMP + Diphosphate + L-Histidyl-tRNA(His) (R03655, EC 6.1.1.21). Catalysed by histidyl-tRNA synthetase: XppCFBP6546P_19930 (XppCFBP6546_19930).
L-Isoleucine => L-Isoleucyl-tRNA(Ile). ATP + L-Isoleucine + tRNA(Ile) <=> AMP + Diphosphate + L-Isoleucyl-tRNA(Ile) (R03656, EC 6.1.1.5). Catalysed by isoleucyl-tRNA synthetase: ileS (XppCFBP6546_05210).
L-Leucine => L-Leucyl-tRNA. ATP + L-Leucine + tRNA(Leu) <=> AMP + Diphosphate + L-Leucyl-tRNA (R03657, EC 6.1.1.4). Catalysed by leucyl-tRNA synthetase: XppCFBP6546P_21965 (XppCFBP6546_21965).
L-Lysine => L-Lysyl-tRNA. ATP + L-Lysine + tRNA(Lys) <=> AMP + Diphosphate + L-Lysyl-tRNA (R03658, EC 6.1.1.6). Catalysed by lysyl-tRNA synthetase, class II: lysS (XppCFBP6546_20150).
L-Methionine => L-Methionyl-tRNA. ATP + L-Methionine + tRNA(Met) <=> AMP + Diphosphate + L-Methionyl-tRNA (R03659, EC 6.1.1.10). Catalysed by methionyl-tRNA synthetase: metG (XppCFBP6546_04485).
L-Methionyl-tRNA + 10-Formyltetrahydrofolate <=> Tetrahydrofolate + N-Formylmethionyl-tRNA (R03940, EC 2.1.2.9). Catalysed by methionyl-tRNA formyltransferase: fmt (XppCFBP6546_15385).
L-Phenylalanine => L-Phenylalanyl-tRNA(Phe). ATP + L-Phenylalanine + tRNA(Phe) <=> AMP + Diphosphate + L-Phenylalanyl-tRNA(Phe) (R03660, EC 6.1.1.20). Catalysed by phenylalanyl-tRNA synthetase alpha chain: pheS (XppCFBP6546_19445); phenylalanyl-tRNA synthetase beta chain: XppCFBP6546P_19450 (XppCFBP6546_19450).
L-Proline => L-Prolyl-tRNA(Pro). ATP + L-Proline + tRNA(Pro) <=> AMP + Diphosphate + L-Prolyl-tRNA(Pro) (R03661, EC 6.1.1.15). Catalysed by prolyl-tRNA synthetase: XppCFBP6546P_16495 (XppCFBP6546_16495).
L-Serine => L-Seryl-tRNA(Ser). ATP + L-Serine + tRNA(Ser) <=> AMP + Diphosphate + L-Seryl-tRNA(Ser) (R03662, EC 6.1.1.11). Catalysed by seryl-tRNA synthetase: serS (XppCFBP6546_18570).
L-Threonine => L-Threonyl-tRNA(Thr). ATP + L-Threonine + tRNA(Thr) <=> AMP + Diphosphate + L-Threonyl-tRNA(Thr) (R03663, EC 6.1.1.3). Catalysed by threonyl-tRNA synthetase: thrS (XppCFBP6546_19425).
L-Tryptophan => L-Tryptophanyl-tRNA(Trp). ATP + L-Tryptophan + tRNA(Trp) <=> AMP + Diphosphate + L-Tryptophanyl-tRNA(Trp) (R03664, EC 6.1.1.2). Catalysed by tryptophanyl-tRNA synthetase: XppCFBP6546P_14485 (XppCFBP6546_14485).
L-Valine => L-Valyl-tRNA(Val). ATP + L-Valine + tRNA(Val) <=> AMP + Diphosphate + L-Valyl-tRNA(Val) (R03665, EC 6.1.1.9). Catalysed by valyl-tRNA synthetase: XppCFBP6546P_07995 (XppCFBP6546_07995).
L-Aspartate => L-Aspartyl-tRNA(Asp). tRNA(Asp) + L-Aspartate + ATP <=> L-Aspartyl-tRNA(Asp) + Diphosphate + AMP (R05577, EC 6.1.1.12). Catalysed by aspartyl-tRNA synthetase: aspS (XppCFBP6546_03385).
L-Glutamate => L-Glutamyl-tRNA(Glu). tRNA(Glu) + L-Glutamate + ATP <=> L-Glutamyl-tRNA(Glu) + Diphosphate + AMP (R05578, EC 6.1.1.17). Catalysed by glutamyl-tRNA synthetase: gltX (XppCFBP6546_21620).
L-Serine => L-Seryl-tRNA(Sec). ATP + L-Serine + tRNA(Sec) <=> AMP + Diphosphate + L-Seryl-tRNA(Sec) (R08218, EC 6.1.1.11). Catalysed by seryl-tRNA synthetase: serS.

Other genes on the map:
XppCFBP6546P_00900 (XppCFBP6546_00900): tRNA-Ala [K14218]
XppCFBP6546P_01865 (XppCFBP6546_01865): tRNA-Ala [K14218]
XppCFBP6546P_01875 (XppCFBP6546_01875): tRNA-Ala [K14218]
XppCFBP6546P_12775 (XppCFBP6546_12775): tRNA-Ala [K14218]
XppCFBP6546P_14930 (XppCFBP6546_14930): tRNA-Ala [K14218]
XppCFBP6546P_06220 (XppCFBP6546_06220): tRNA-Arg [K14219]
XppCFBP6546P_09855 (XppCFBP6546_09855): tRNA-Arg [K14219]
XppCFBP6546P_19040 (XppCFBP6546_19040): tRNA-Arg [K14219]
XppCFBP6546P_19045 (XppCFBP6546_19045): tRNA-Arg [K14219]
XppCFBP6546P_19800 (XppCFBP6546_19800): tRNA-Arg [K14219]
XppCFBP6546P_00290 (XppCFBP6546_00290): tRNA-Asn [K14220]
XppCFBP6546P_06145 (XppCFBP6546_06145): tRNA-Asp [K14221]
XppCFBP6546P_06150 (XppCFBP6546_06150): tRNA-Asp [K14221]
XppCFBP6546P_02055 (XppCFBP6546_02055): tRNA-Cys [K14222]
XppCFBP6546P_06770 (XppCFBP6546_06770): tRNA-Gln [K14223]
XppCFBP6546P_09310 (XppCFBP6546_09310): tRNA-Gln [K14223]
XppCFBP6546P_01860 (XppCFBP6546_01860): tRNA-Glu [K14224]
XppCFBP6546P_01870 (XppCFBP6546_01870): tRNA-Glu [K14224]
XppCFBP6546P_19225 (XppCFBP6546_19225): tRNA-Glu [K14224]
XppCFBP6546P_02050 (XppCFBP6546_02050): tRNA-Gly [K14225]
XppCFBP6546P_02060 (XppCFBP6546_02060): tRNA-Gly [K14225]
XppCFBP6546P_06740 (XppCFBP6546_06740): tRNA-Gly [K14225]
XppCFBP6546P_17735 (XppCFBP6546_17735): tRNA-Gly [K14225]
XppCFBP6546P_06215 (XppCFBP6546_06215): tRNA-His [K14226]
XppCFBP6546P_12780 (XppCFBP6546_12780): tRNA-Ile [K14227]
XppCFBP6546P_14935 (XppCFBP6546_14935): tRNA-Ile [K14227]
XppCFBP6546P_01855 (XppCFBP6546_01855): tRNA-Leu [K14228]
XppCFBP6546P_02065 (XppCFBP6546_02065): tRNA-Leu [K14228]
XppCFBP6546P_03585 (XppCFBP6546_03585): tRNA-Leu [K14228]
XppCFBP6546P_04105 (XppCFBP6546_04105): tRNA-Leu [K14228]
XppCFBP6546P_06185 (XppCFBP6546_06185): tRNA-Leu [K14228]
XppCFBP6546P_22380 (XppCFBP6546_22380): tRNA-Leu [K14228]
XppCFBP6546P_03300 (XppCFBP6546_03300): tRNA-Lys [K14229]
XppCFBP6546P_06210 (XppCFBP6546_06210): tRNA-Lys [K14229]
XppCFBP6546P_09305 (XppCFBP6546_09305): tRNA-Met [K14230]
XppCFBP6546P_15455 (XppCFBP6546_15455): tRNA-Ile [K14230]
XppCFBP6546P_22455 (XppCFBP6546_22455): tRNA-Met [K14230]
XppCFBP6546P_19595 (XppCFBP6546_19595): tRNA-Phe [K14231]
XppCFBP6546P_01325 (XppCFBP6546_01325): tRNA-Pro [K14232]
XppCFBP6546P_06225 (XppCFBP6546_06225): tRNA-Pro [K14232]
XppCFBP6546P_19465 (XppCFBP6546_19465): tRNA-Pro [K14232]
XppCFBP6546P_06045 (XppCFBP6546_06045): tRNA-Ser [K14233]
XppCFBP6546P_06105 (XppCFBP6546_06105): tRNA-Ser [K14233]
XppCFBP6546P_18585 (XppCFBP6546_18585): tRNA-Ser [K14233]
XppCFBP6546P_19010 (XppCFBP6546_19010): tRNA-Ser [K14233]
XppCFBP6546P_05195 (XppCFBP6546_05195): tRNA-Thr [K14234]
XppCFBP6546P_06735 (XppCFBP6546_06735): tRNA-Thr [K14234]
XppCFBP6546P_14430 (XppCFBP6546_14430): tRNA-Thr [K14234]
XppCFBP6546P_06725 (XppCFBP6546_06725): tRNA-Trp [K14235]
XppCFBP6546P_06745 (XppCFBP6546_06745): tRNA-Tyr [K14236]
XppCFBP6546P_00305 (XppCFBP6546_00305): tRNA-Val [K14237]
XppCFBP6546P_05925 (XppCFBP6546_05925): tRNA-Val [K14237]
XppCFBP6546P_06155 (XppCFBP6546_06155): tRNA-Val [K14237]

Name of this pathway: Aminoacyl-tRNA biosynthesis - Xanthomonas phaseoli
KEGG pathway xph00970
Class: Genetic Information Processing > Translation
